Organism: [Mannheimia] succiniciproducens MBEL55E. Proteins placed by automatic annotation (unreviewed entries).

Sub-pathway: ppGpp from GDP
Step 1 of 1: guanosine-3',5'-bis(diphosphate) 3'-diphosphatase (EC 3.1.7.2). Genes: spoT (MS1736, Q65RR7)
  guanosine 3',5'-bis(diphosphate) + H2O = GDP + diphosphate + H(+) [RHEA:14253]

Pathway: ppGpp biosynthesis (purine metabolism) in [Mannheimia] succiniciproducens MBEL55E.
